Bacterial chemotaxis - Sanguibacter sp. HDW7
KEGG pathway sanw02030
Organism: Sanguibacter sp. HDW7 (Prokaryotes > Bacteria > Actinomycetota > Sanguibacter)
Derived from the reference map by orthology, which does not show that the pathway is active here.
Class: Cellular Processes > Cell motility

## Interactions and regulation (reference wiring, genes placed by orthology)
- Key: -> activation, -| inhibition, => induced expression, =| repressed expression, --- binding, -+- dissociation, ..> indirect effect, -/- lost interaction, ... state change.
- G7063_12180 [cheA] -> G7063_12145 [cheY]/G7063_12155 [cheY]; G7063_12165 [cheB] (phosphorylation)
- G7063_12165 [cheB] -> G7063_00795 [mcp] group (G7063_00795 [mcp], G7063_12170 [mcp], G7063_12255 [mcp], G7063_13080 [mcp]) (demethylation, inhibition)
- G7063_00795 [mcp] group -> the complex of G7063_12175 [cheW] + G7063_12180 [cheA]
- G7063_12145 [cheY]/G7063_12155 [cheY] ..> the complex of fliN + G7063_12230 [fliM] + fliG
- the complex of fliN + G7063_12230 [fliM] + fliG ..> G7063_12245 [motA]
- G7063_12160 [cheR] -> G7063_00795 [mcp] group (methylation, inhibition)
- G7063_12150 [cheX] -| G7063_12145 [cheY]/G7063_12155 [cheY] (dephosphorylation)
- fliN -| G7063_12145 [cheY]/G7063_12155 [cheY] (dephosphorylation)
- D-Ribose -> G7063_10250 [rbsB]

## Genes
- G7063_00795: methyl-accepting chemotaxis protein [K03406]
- G7063_12170: methyl-accepting chemotaxis protein [K03406]
- G7063_12255: methyl-accepting chemotaxis protein [K03406]
- G7063_13080: methyl-accepting chemotaxis protein [K03406]
- G7063_10250: substrate-binding domain-containing protein [K10439]
- G7063_12180: chemotaxis protein CheA [K03407; EC 2.7.13.3]
- G7063_12175: chemotaxis protein CheW [K03408]
- G7063_12145: response regulator [K03413]
- G7063_12155: response regulator [K03413]
- G7063_12150: chemotaxis protein CheX [K03409]
- G7063_12165: chemotaxis response regulator protein-glutamate methylesterase [K03412; EC 3.1.1.61, 3.5.1.44]
- G7063_12160: protein-glutamate O-methyltransferase CheR [K00575; EC 2.1.1.80]
- fliG (G7063_12290): flagellar motor switch protein FliG [K02410]
- G7063_12230: flagellar motor switch protein FliM [K02416]
- fliN (G7063_12225): flagellar motor switch protein FliN [K02417]
- G7063_12245: motility protein A [K02556]
